L-threonine biosynthesis in Maritimibacter harenae

Class: Amino-acid biosynthesis. Proteins placed by automatic annotation (unreviewed entries).

Sub-pathway: L-threonine from L-aspartate
Step 1 of 5: aspartate kinase (EC 2.7.2.4). Genes: GQE99_02185 (A0A845M2T8)
  L-aspartate + ATP = 4-phospho-L-aspartate + ADP [RHEA:23776]
Step 2 of 5: aspartate-semialdehyde dehydrogenase (EC 1.2.1.11). Genes: asd (GQE99_04580, A0A845LY47)
  L-aspartate 4-semialdehyde + phosphate + NADP(+) = 4-phospho-L-aspartate + NADPH + H(+) [RHEA:24284]
Step 5 of 5: threonine synthase (EC 4.2.3.1). Genes: GQE99_06470 (A0A845M7V1)
  O-phospho-L-homoserine + H2O = L-threonine + phosphate [RHEA:10840]

Not placed at a step:
Other members. Genes: GQE99_01885 (A0A845M5X1)
